A KEGG organism pathway
Organism: Bacteroides sp. CACC 737 (Prokaryotes > Bacteria > Bacteroidota > Bacteroides)
Projected from a reference pathway through KEGG orthologs, so not all of it need apply to this organism.
Only part of this genome's gene assignments is listed here.

## Genes
* H1A11_17335: DNA-directed RNA polymerase subunit alpha [K03040; EC 2.7.7.6]
* rpoB (H1A11_17165): DNA-directed RNA polymerase subunit beta [K03043; EC 2.7.7.6]
* rpoC (H1A11_17170): DNA-directed RNA polymerase subunit beta' [K03046; EC 2.7.7.6]

The pathway described above: RNA polymerase - Bacteroides sp. CACC 737
KEGG pathway bace03020
Class: Genetic Information Processing > Transcription
